Organism: Rattus norvegicus

Inferred computationally, by protein orthology, from the curated human pathway; names of forms and residue numbers follow that pathway's proteins.

Steps in order:

Reaction 1: Activated TAK1 phosphorylates MKK4/MKK7
Equation: 2 ATP + MAP2K7 → p-S271,T275-MAP2K7 (Map2k7) + 2 ADP
Takes place in: cytosol
Catalyst: Activated TAK complexes, protein serine/threonine kinase activity (active unit: p-T184,T187-MAP3K7 (Map3k7)) (EC 2.7.11.-)
Where:
  p-S271,T275-MAP2K7 (Map2k7): with O-phospho-L-serine at 271, O-phospho-L-threonine at 275
  Activated TAK complexes = any of hp-IRAK1:K63polyUboligo-TRAF6:Activated TAK1 complex, PAMP:NOD oligomer:K63-polyUb-RIP2:NEMO:activated TAK1 complex, K63pUb-TRAF6:TAB1:TAB2,TAB3:free pUb:p-T-TAK1, p-IRAK2:K63-linked pUb oligo-TRAF6:free K63-linked pUb:p-TAK1complex
  hp-IRAK1:K63polyUboligo-TRAF6:Activated TAK1 complex = complex of hp-IRAK1:3xK63-polyUb-TRAF6:3xUBE2N:UBE2V1, TAK1 complex
  hp-IRAK1:3xK63-polyUb-TRAF6:3xUBE2N:UBE2V1 = complex of 2 K63polyUb-TRAF6, hp-IRAK1:K63polyUb-TRAF6, 3 UBE2N:UBE2V1
  K63polyUb-TRAF6: with ubiquitinylated lysine at 124
  hp-IRAK1:K63polyUb-TRAF6 = complex of p-2S,S376,T,T209,T387-IRAK1 (Irak1), K63polyUb-TRAF6
  p-2S,S376,T,T209,T387-IRAK1 (Irak1): with O-phospho-L-threonine at 387, O-phospho-L-serine at 376, O-phospho-L-threonine at 209, 2 x O-phospho-L-serine, O-phospho-L-threonine
  UBE2N:UBE2V1 = complex of A0A8I6AT35, UBE2N
  TAK1 complex = complex of TAB2,TAB3, MAP3K7, TAB1
  TAB2,TAB3 = any of TAB2, TAB3
  PAMP:NOD oligomer:K63-polyUb-RIP2:NEMO:activated TAK1 complex = complex of PAMP:NOD oligomer:K63-polyUb-RIP2:NEMO, TAK1 complex
  PAMP:NOD oligomer:K63-polyUb-RIP2:NEMO = complex of PAMP:NOD oligomer:K63-Ub-RIP2, IKBKG
  PAMP:NOD oligomer:K63-Ub-RIP2 = complex of PAMP:NOD oligomer, 6 Ub-209-RIPK2
  PAMP:NOD oligomer = any of NOD1:iE-DAP oligomer, MDP:NOD2 oligomer
  NOD1:iE-DAP oligomer = complex of 6 NOD1:iE-DAP
  NOD1:iE-DAP = complex of iE-DAP, NOD1
  iE-DAP = gamma-D-glutamyl-meso-diaminopimelic acid
  MDP:NOD2 oligomer = complex of 6 MDP:NOD2
  MDP:NOD2 = complex of NOD2, MDP
  MDP = muramyl dipeptide
  Ub-209-RIPK2: with ubiquitinylated lysine at 209
  K63pUb-TRAF6:TAB1:TAB2,TAB3:free pUb:p-T-TAK1 = complex of 2 TAB2,TAB3, 2 TAB1, 2 K63polyUb, K63polyUb-TRAF6, 2 p-T184,T187-MAP3K7 (Map3k7)
  p-T184,T187-MAP3K7 (Map3k7): with O-phospho-L-threonine at 184, O-phospho-L-threonine at 187
  p-IRAK2:K63-linked pUb oligo-TRAF6:free K63-linked pUb:p-TAK1complex = complex of 3 K63polyUb, p-IRAK2:K63-linked pUb oligo-TRAF6, 3 p-T184,T187-MAP3K7 (Map3k7)
  p-IRAK2:K63-linked pUb oligo-TRAF6 = complex of p-IRAK2 (Irak2), 3 K63polyUb-TRAF6
  p-IRAK2 (Irak2): with phosphorylated residue
PMID: 8533096, 16186825, 17875933, 15837794
Follows, from another pathway: Auto phosphorylation of TAK1 bound to p-IRAK2:pUb oligo-TRAF6: free K63 pUb:TAB1:TAB2/TAB3; Activation of TAK1 complex bound to activated TLR4 complex
Leads to: step 2

Reaction 2: Phosphorylation of human JNKs by activated MKK4/MKK7
Equation: 2 ATP + MAPK8,9,10 → phosphorylated JNKs: MAPK8_MAPK9_MAPK10 + 2 ADP
Takes place in: cytosol
Catalyst: p-S271,T275-MAP2K7 (Map2k7), JUN kinase kinase activity (EC 2.7.12.2)
Where:
  MAPK8,9,10 = any of MAPK8, MAPK9, MAPK10
  phosphorylated JNKs: MAPK8_MAPK9_MAPK10 = any of p-T,Y-MAPK8 (Mapk8), p-T183,Y185-MAPK9 (Mapk9), p-T221,Y223-MAPK10 (Mapk10)
  p-T,Y-MAPK8 (Mapk8): with O-phospho-L-threonine, O4'-phospho-L-tyrosine
  p-T183,Y185-MAPK9 (Mapk9): with O-phospho-L-threonine at 183, O4'-phospho-L-tyrosine at 185
  p-T221,Y223-MAPK10 (Mapk10): with O-phospho-L-threonine at 221, O4'-phospho-L-tyrosine at 223
PMID: 16186825, 18713996, 9162092, 13130464, 17875933, 11062067
Follows, from another pathway: Phosphorylation of MEK7 by MEKK1
Leads to: step 3

Reaction 3: Activated human JNKs migrate to nucleoplasm
Equation: phosphorylated JNKs: MAPK8_MAPK9_MAPK10 [cytosol] → Phosphorylated JNKs: MAPK8, MAPK9, MAPK10 [nucleoplasm]
Where:
  Phosphorylated JNKs: MAPK8, MAPK9, MAPK10 = any of p-T,Y-MAPK8 (Mapk8), p-T183,Y185-MAPK9 (Mapk9), p-T221,Y223-MAPK10 (Mapk10)
PMID: 13130464, 12193592, 9195981
Leads on, in another pathway, to: Phosphorylated MAPKs phosphorylate ATF-2; Activated JNKs phosphorylate c-JUN

Participating genes (17): A0A8I6AT35, Ikbkg, Irak1, Irak2, Map2k7, Map3k7, Mapk10, Mapk8, Mapk9, Nod1, Nod2, Ripk2, Tab1, Tab2, Tab3, Traf6, Ube2n

These steps make up the pathway: JNK (c-Jun kinases) phosphorylation and activation mediated by activated human TAK1
Reactome R-RNO-450321; GO: JNK cascade (GO:0007254)

Parent pathway: MAP kinase activation

PMID: 8177321, 26988982, 13130464, 9851932, 11460167, 15837794, 16937364